Organism: Rhodomicrobium vannielii ATCC 17100. Proteins placed by automatic annotation (unreviewed entries).

Member: fructose-bisphosphatase (EC 3.1.3.11). Genes: fbp (Rvan_0013, E3I485)
  beta-D-fructose 1,6-bisphosphate + H2O = beta-D-fructose 6-phosphate + phosphate [RHEA:11064]
Member: fructose-bisphosphate aldolase (EC 4.1.2.13). Genes: Rvan_2137 (E3I2K3)
  beta-D-fructose 1,6-bisphosphate = D-glyceraldehyde 3-phosphate + dihydroxyacetone phosphate [RHEA:14729]

Pathway: Calvin cycle (carbohydrate biosynthesis) in Rhodomicrobium vannielii ATCC 17100.
